Lipid metabolism > fatty acid biosynthesis > plastidial fatty acid synthase (ptFAS) system > enoyl-ACP reductase (ER)
Aegilops tauschii, MapMan bin assignment (PLAZA 5.0)

Identifier: 5.1.4.5
Parent bin: Lipid metabolism > fatty acid biosynthesis > plastidial fatty acid synthase (ptFAS) system

Genes assigned to this bin (2):
- AET7Gv20878000
- AET5Gv20433300
